Organism: Lolium perenne
Source: MapMan bin assignment (PLAZA 5.0)

Genes assigned to this bin (1):
- V3.Lp_chr5_0G11702

MapMan bin: Lipid metabolism > glycerolipid biosynthesis > phosphatidylethanolamine > mitochondrial phosphatidylserine decarboxylation pathway > phosphatidylserine-transfer-dependent route > UPS2-Mdm35 phospholipid transfer complex > component Mdm35
Identifier: 5.2.4.3.1.1.2
Parent bin: Lipid metabolism > glycerolipid biosynthesis > phosphatidylethanolamine > mitochondrial phosphatidylserine decarboxylation pathway > phosphatidylserine-transfer-dependent route > UPS2-Mdm35 phospholipid transfer complex
